Methylamine degradation in Belliella pelovolcani

Class: One-carbon metabolism. Proteins placed by automatic annotation (unreviewed entries).

Other members. Genes: SAMN05421761_106166 (A0A1N7MK09), SAMN05421761_12019 (A0A1N7PSQ2)
